Metabolic network rhea_HALSA of Halobacterium salinarum (strain ATCC 700922 / JCM 11081 / NRC-1) (Halobacterium halobium): one group of reactions.

- glutaminase: L-glutamine + H2O <=> NH4(+) + L-glutamate [generic compartment 1]. Genes: carA or hisH or pdxT or purQ or VNG_RS07090
- S-adenosylhomocysteine deaminase: S-adenosyl-L-homocysteine + H(+) + H2O <=> S-inosyl-L-homocysteine + NH4(+) [generic compartment 1]. Genes: VNG_RS08770
- methenyltetrahydromethanopterin cyclohydrolase: 5-Formyl-5,6,7,8-tetrahydromethanopterin <=> 2 H(+) + 5,10-methenyl-5,6,7,8-tetrahydromethanopterin + H2O [generic compartment 1]. Genes: mch
- GTP cyclohydrolase IIa: GTP + 3 H2O <=> 2 H(+) + 2-amino-5-formylamino-6-(5-phospho-D-ribosylamino)pyrimidin-4(3H)-one + 2 phosphate [generic compartment 1]. Genes: VNG_RS03945 or VNG_RS03985
- dCTP deaminase (dUMP-forming): diphosphate + dUMP + NH4(+) <=> dCTP + 2 H2O [generic compartment 1]. Genes: dcd
- S-methyl-5'-thioadenosine deaminase: S-methyl-5'-thioadenosine + H(+) + H2O <=> S-methyl-5'-thioinosine + NH4(+) [generic compartment 1]. Genes: VNG_RS08770
- phosphoribosyl-AMP cyclohydrolase: 1-(5-phospho-beta-D-ribosyl)-5-[(5-phospho-beta-D-ribosylamino)methylideneamino]imidazole-4-carboxamide <=> 1-(5-phospho-beta-D-ribosyl)-5'-AMP + H2O [generic compartment 1]. Genes: hisI
- protein-glutamine glutaminase: L-glutaminyl-[protein] + H2O <=> L-glutamyl-[protein] + NH4(+) [generic compartment 1]. Genes: cheB
- IMP cyclohydrolase: IMP + H2O <=> 5-formamido-1-(5-phospho-D-ribosyl)imidazole-4-carboxamide [generic compartment 1]. Genes: purO
- methenyltetrahydrofolate cyclohydrolase: (6R)-10-formyltetrahydrofolate + H(+) <=> (6R)-5,10-methenyltetrahydrofolate + H2O [generic compartment 1]. Genes: VNG_RS05525
- GTP cyclohydrolase IV: GTP + H2O <=> diphosphate + 7,8-dihydroneopterin 2',3'-cyclic phosphate + H(+) + formate [generic compartment 1]. Genes: mptA
- imidazolonepropionase: 4-imidazolone-5-propanoate + H2O <=> N-formimidoyl-L-glutamate [generic compartment 1]. Genes: hutI
- adenosylcobinamide hydrolase: (R)-1-aminopropan-2-ol + adenosylcob(III)yrate <=> adenosylcob(III)inamide + H2O [generic compartment 1]. Genes: cbiZ
- dihydroorotase: (S)-dihydroorotate + H2O <=> N-carbamoyl-L-aspartate + H(+) [generic compartment 1]. Genes: VNG_RS09920
- formimidoylglutamase: formamide + L-glutamate <=> N-formimidoyl-L-glutamate + H2O [generic compartment 1]. Genes: hutG

Group: Hydrolases: acting on carbon-nitrogen bonds, other than peptide bonds (EC 3.5)
